MapMan bin: External stimuli response > symbiont > symbiosis signalling pathway > CCaMK-IPD3 kinase complex > component CCaMK
Species: Trifolium pratense
Database: MapMan bin assignment (PLAZA 5.0)
Identifier: 26.10.1.5.1
Parent bin: External stimuli response > symbiont > symbiosis signalling pathway > CCaMK-IPD3 kinase complex

Genes assigned to this bin (1):
- TPR.G25025
